Fanconi anemia pathway - Bremia lactucae (lettuce downy mildew)
KEGG pathway blac03460
Organism: Bremia lactucae (lettuce downy mildew) (Eukaryotes > Protists > Stramenopiles > Oomycetes)
Genes are placed on KEGG's reference pathway by orthology. The organism may not use every step.
Only part of this genome's gene assignments is listed here.
Class: Genetic Information Processing > Replication and repair

[Interactions and regulation (reference wiring, genes placed by orthology)]
CCR75_005672 binds CCR75_005482/CCR75_002175.

[Genes]
CCR75_005672 (94349420): DNA topoisomerase III [K03165; EC 5.6.2.1]
CCR75_004912 (94348669): DNA repair protein RAD51 [K04482]
CCR75_000959 (94344735): serine/threonine-protein kinase ATR [K06640; EC 2.7.11.1]
CCR75_005482 (94349234): replication factor A1 [K07466]
CCR75_004444 (94348201): E3 ubiquitin-protein ligase FANCL [K10606; EC 2.3.2.27]
CCR75_002175 (94345945): replication factor A3 [K10740]
CCR75_008688 (94352409): DNA excision repair protein ERCC-4 [K10848; EC 3.1.-.-]
